Regulon: LOC103860654 targets (part 3 of 4)
Species: Brassica rapa
Database: PlantRegMap

Genes with the motif in their promoter, continued:
LOC103851911 LOC103851916 LOC103851922 LOC103851924 LOC103851926 LOC103851940 LOC103851943 LOC103851950 LOC103851951 LOC103851957 LOC103851965 LOC103851968 LOC103851977 LOC103851986 LOC103851987 LOC103852005 LOC103852007 LOC103852013 LOC103852018 LOC103852020 LOC103852022 LOC103852023 LOC103852024 LOC103852029 LOC103852042
LOC103852049 LOC103852050 LOC103852053 LOC103852056 LOC103852064 LOC103852065 LOC103852068 LOC103852070 LOC103852071 LOC103852102 LOC103852103 LOC103852104 LOC103852108 LOC103852110 LOC103852112 LOC103852120 LOC103852122 LOC103852126 LOC103852141 LOC103852147 LOC103852152 LOC103852155 LOC103852156 LOC103852160 LOC103852162
LOC103852165 LOC103852171 LOC103852172 LOC103852176 LOC103852190 LOC103852199 LOC103852202 LOC103852205 LOC103852218 LOC103852226 LOC103852228 LOC103852230 LOC103852231 LOC103852232 LOC103852234 LOC103852244 LOC103852253 LOC103852255 LOC103852260 LOC103852288 LOC103852289 LOC103852290 LOC103852291 LOC103852295 LOC103852296
LOC103852323 LOC103852339 LOC103852342 LOC103852343 LOC103852347 LOC103852348 LOC103852356 LOC103852358 LOC103852360 LOC103852363 LOC103852365 LOC103852370 LOC103852383 LOC103852396 LOC103852397 LOC103852400 LOC103852402 LOC103852413 LOC103852434 LOC103852437 LOC103852438 LOC103852441 LOC103852447 LOC103852451 LOC103852455
LOC103852468 LOC103852469 LOC103852470 LOC103852475 LOC103852478 LOC103852481 LOC103852483 LOC103852496 LOC103852499 LOC103852501 LOC103852504 LOC103852507 LOC103852519 LOC103852543 LOC103852548 LOC103852552 LOC103852554 LOC103852562 LOC103852570 LOC103852579 LOC103852584 LOC103852594 LOC103852596 LOC103852605 LOC103852612
LOC103852620 LOC103852631 LOC103852633 LOC103852635 LOC103852642 LOC103852651 LOC103852653 LOC103852658 LOC103852661 LOC103852674 LOC103852691 LOC103852693 LOC103852695 LOC103852713 LOC103852724 LOC103852730 LOC103852735 LOC103852742 LOC103852745 LOC103852748 LOC103852766 LOC103852777 LOC103852781 LOC103852784 LOC103852786
LOC103852791 LOC103852793 LOC103852796 LOC103852798 LOC103852806 LOC103852811 LOC103852818 LOC103852825 LOC103852833 LOC103852836 LOC103852843 LOC103852847 LOC103852849 LOC103852859 LOC103852862 LOC103852865 LOC103852875 LOC103852877 LOC103852878 LOC103852888 LOC103852890 LOC103852892 LOC103852920 LOC103852921 LOC103852947
LOC103852959 LOC103852960 LOC103852974 LOC103852984 LOC103852998 LOC103853006 LOC103853009 LOC103853011 LOC103853024 LOC103853026 LOC103853040 LOC103853059 LOC103853083 LOC103853088 LOC103853091 LOC103853093 LOC103853095 LOC103853098 LOC103853099 LOC103853109 LOC103853118 LOC103853149 LOC103853165 LOC103853172 LOC103853183
LOC103853185 LOC103853188 LOC103853191 LOC103853202 LOC103853205 LOC103853211 LOC103853214 LOC103853215 LOC103853225 LOC103853243 LOC103853257 LOC103853259 LOC103853261 LOC103853271 LOC103853285 LOC103853291 LOC103853304 LOC103853323 LOC103853332 LOC103853335 LOC103853339 LOC103853343 LOC103853344 LOC103853350 LOC103853364
LOC103853366 LOC103853378 LOC103853399 LOC103853402 LOC103853405 LOC103853408 LOC103853415 LOC103853416 LOC103853419 LOC103853435 LOC103853439 LOC103853449 LOC103853474 LOC103853479 LOC103853490 LOC103853498 LOC103853501 LOC103853511 LOC103853522 LOC103853530 LOC103853535 LOC103853543 LOC103853548 LOC103853553 LOC103853555
LOC103853557 LOC103853561 LOC103853564 LOC103853567 LOC103853568 LOC103853589 LOC103853597 LOC103853609 LOC103853613 LOC103853619 LOC103853620 LOC103853624 LOC103853628 LOC103853647 LOC103853648 LOC103853650 LOC103853654 LOC103853657 LOC103853661 LOC103853662 LOC103853680 LOC103853702 LOC103853717 LOC103853721 LOC103853732
LOC103853738 LOC103853741 LOC103853753 LOC103853786 LOC103853789 LOC103853790 LOC103853792 LOC103853805 LOC103853807 LOC103853811 LOC103853832 LOC103853833 LOC103853845 LOC103853849 LOC103853863 LOC103853865 LOC103853866 LOC103853870 LOC103853873 LOC103853877 LOC103853878 LOC103853884 LOC103853888 LOC103853889 LOC103853891
LOC103853892 LOC103853896 LOC103853899 LOC103853900 LOC103853907 LOC103853910 LOC103853914 LOC103853920 LOC103853931 LOC103853932 LOC103853941 LOC103853955 LOC103853957 LOC103853962 LOC103853963 LOC103853972 LOC103853976 LOC103853979 LOC103854013 LOC103854015 LOC103854018 LOC103854022 LOC103854027 LOC103854035 LOC103854038
LOC103854042 LOC103854050 LOC103854062 LOC103854064 LOC103854069 LOC103854071 LOC103854072 LOC103854076 LOC103854086 LOC103854091 LOC103854093 LOC103854099 LOC103854111 LOC103854122 LOC103854131 LOC103854139 LOC103854141 LOC103854142 LOC103854143 LOC103854147 LOC103854160 LOC103854162 LOC103854174 LOC103854176 LOC103854197
LOC103854198 LOC103854205 LOC103854224 LOC103854235 LOC103854236 LOC103854240 LOC103854243 LOC103854245 LOC103854257 LOC103854258 LOC103854265 LOC103854281 LOC103854284 LOC103854286 LOC103854297 LOC103854298 LOC103854302 LOC103854303 LOC103854309 LOC103854312 LOC103854335 LOC103854339 LOC103854342 LOC103854362 LOC103854363
LOC103854378 LOC103854391 LOC103854394 LOC103854395 LOC103854399 LOC103854407 LOC103854411 LOC103854418 LOC103854419 LOC103854432 LOC103854444 LOC103854457 LOC103854477 LOC103854481 LOC103854502 LOC103854504 LOC103854507 LOC103854532 LOC103854533 LOC103854534 LOC103854542 LOC103854550 LOC103854558 LOC103854569 LOC103854572
LOC103854573 LOC103854576 LOC103854578 LOC103854580 LOC103854586 LOC103854589 LOC103854633 LOC103854639 LOC103854651 LOC103854652 LOC103854653 LOC103854658 LOC103854665 LOC103854684 LOC103854686 LOC103854689 LOC103854691 LOC103854696 LOC103854699 LOC103854724 LOC103854745 LOC103854746 LOC103854749 LOC103854758 LOC103854767
LOC103854772 LOC103854779 LOC103854780 LOC103854788 LOC103854794 LOC103854821 LOC103854822 LOC103854834 LOC103854845 LOC103854859 LOC103854861 LOC103854867 LOC103854877 LOC103854881 LOC103854886 LOC103854894 LOC103854897 LOC103854899 LOC103854900 LOC103854901 LOC103854907 LOC103854911 LOC103854918 LOC103854919 LOC103854923
LOC103854930 LOC103854938 LOC103854941 LOC103854944 LOC103854951 LOC103854952 LOC103854965 LOC103854970 LOC103854987 LOC103855005 LOC103855012 LOC103855014 LOC103855018 LOC103855019 LOC103855024 LOC103855025 LOC103855030 LOC103855046 LOC103855048 LOC103855064 LOC103855070 LOC103855074 LOC103855087 LOC103855092 LOC103855106
LOC103855129 LOC103855135 LOC103855136 LOC103855140 LOC103855141 LOC103855143 LOC103855145 LOC103855164 LOC103855175 LOC103855184 LOC103855196 LOC103855204 LOC103855208 LOC103855211 LOC103855216 LOC103855219 LOC103855229 LOC103855231 LOC103855232 LOC103855236 LOC103855244 LOC103855249 LOC103855260 LOC103855262 LOC103855268
LOC103855270 LOC103855272 LOC103855278 LOC103855283 LOC103855285 LOC103855286 LOC103855291 LOC103855298 LOC103855316 LOC103855320 LOC103855323 LOC103855324 LOC103855328 LOC103855333 LOC103855338 LOC103855343 LOC103855347 LOC103855350 LOC103855355 LOC103855359 LOC103855361 LOC103855362 LOC103855367 LOC103855370 LOC103855371
LOC103855375 LOC103855384 LOC103855407 LOC103855408 LOC103855418 LOC103855419 LOC103855421 LOC103855422 LOC103855436 LOC103855440 LOC103855447 LOC103855450 LOC103855455 LOC103855458 LOC103855469 LOC103855471 LOC103855472 LOC103855479 LOC103855480 LOC103855490 LOC103855497 LOC103855500 LOC103855509 LOC103855514 LOC103855516
LOC103855517 LOC103855520 LOC103855525 LOC103855533 LOC103855536 LOC103855537 LOC103855548 LOC103855571 LOC103855572 LOC103855580 LOC103855586 LOC103855590 LOC103855594 LOC103855595 LOC103855597 LOC103855602 LOC103855627 LOC103855630 LOC103855639 LOC103855644 LOC103855679 LOC103855689 LOC103855690 LOC103855691 LOC103855692
LOC103855693 LOC103855700 LOC103855704 LOC103855705 LOC103855710 LOC103855716 LOC103855732 LOC103855733 LOC103855740 LOC103855744 LOC103855745 LOC103855746 LOC103855760 LOC103855761 LOC103855769 LOC103855776 LOC103855785 LOC103855790 LOC103855800 LOC103855810 LOC103855814 LOC103855817 LOC103855818 LOC103855822 LOC103855828
LOC103855829 LOC103855833 LOC103855835 LOC103855840 LOC103855841 LOC103855844 LOC103855848 LOC103855849 LOC103855854 LOC103855860 LOC103855861 LOC103855862 LOC103855883 LOC103855886 LOC103855899 LOC103855900 LOC103855902 LOC103855916 LOC103855919 LOC103855925 LOC103855926 LOC103855931 LOC103855943 LOC103855949 LOC103855952
LOC103855955 LOC103855958 LOC103855962 LOC103855963 LOC103855967 LOC103855982 LOC103855983 LOC103855986 LOC103856000 LOC103856002 LOC103856010 LOC103856034 LOC103856035 LOC103856038 LOC103856047 LOC103856070 LOC103856074 LOC103856075 LOC103856088 LOC103856090 LOC103856112 LOC103856116 LOC103856118 LOC103856131 LOC103856132
LOC103856134 LOC103856138 LOC103856142 LOC103856146 LOC103856156 LOC103856161 LOC103856172 LOC103856173 LOC103856179 LOC103856181 LOC103856197 LOC103856200 LOC103856201 LOC103856203 LOC103856207 LOC103856208 LOC103856217 LOC103856228 LOC103856240 LOC103856274 LOC103856295 LOC103856301 LOC103856302 LOC103856308 LOC103856316
LOC103856331 LOC103856337 LOC103856347 LOC103856363 LOC103856364 LOC103856370 LOC103856374 LOC103856379 LOC103856380 LOC103856395 LOC103856410 LOC103856421 LOC103856423 LOC103856429 LOC103856443 LOC103856448 LOC103856451 LOC103856452 LOC103856466 LOC103856468 LOC103856474 LOC103856490 LOC103856495 LOC103856496 LOC103856499
LOC103856506 LOC103856510 LOC103856535 LOC103856543 LOC103856547 LOC103856553 LOC103856558 LOC103856561 LOC103856568 LOC103856569 LOC103856573 LOC103856578 LOC103856579 LOC103856592 LOC103856594 LOC103856595 LOC103856596 LOC103856605 LOC103856607 LOC103856609 LOC103856615 LOC103856623 LOC103856631 LOC103856632 LOC103856646
LOC103856649 LOC103856650 LOC103856651 LOC103856652 LOC103856656 LOC103856682 LOC103856683 LOC103856687 LOC103856688 LOC103856689 LOC103856690 LOC103856692 LOC103856696 LOC103856698 LOC103856700 LOC103856703 LOC103856715 LOC103856716 LOC103856717 LOC103856723 LOC103856724 LOC103856735 LOC103856742 LOC103856743 LOC103856745
LOC103856746 LOC103856747 LOC103856750 LOC103856755 LOC103856764 LOC103856767 LOC103856779 LOC103856781 LOC103856789 LOC103856798 LOC103856800 LOC103856804 LOC103856805 LOC103856823 LOC103856845 LOC103856847 LOC103856851 LOC103856853 LOC103856861 LOC103856876 LOC103856882 LOC103856910 LOC103856916 LOC103856917 LOC103856919
LOC103856929 LOC103856943 LOC103856961 LOC103856962 LOC103856965 LOC103856979 LOC103856984 LOC103857004 LOC103857005 LOC103857013 LOC103857025 LOC103857028 LOC103857034 LOC103857038 LOC103857043 LOC103857046 LOC103857049 LOC103857059 LOC103857079 LOC103857091 LOC103857105 LOC103857107 LOC103857108 LOC103857111 LOC103857117
LOC103857118 LOC103857119 LOC103857123 LOC103857125 LOC103857142 LOC103857147 LOC103857170 LOC103857171 LOC103857172 LOC103857173 LOC103857185 LOC103857187 LOC103857194 LOC103857197 LOC103857199 LOC103857205 LOC103857209 LOC103857216 LOC103857225 LOC103857245 LOC103857257 LOC103857258 LOC103857259 LOC103857264 LOC103857267
LOC103857280 LOC103857284 LOC103857285 LOC103857287 LOC103857288 LOC103857290 LOC103857303 LOC103857307 LOC103857310 LOC103857313 LOC103857314 LOC103857325 LOC103857329 LOC103857333 LOC103857335 LOC103857340 LOC103857341 LOC103857349 LOC103857353 LOC103857360 LOC103857367 LOC103857373 LOC103857376 LOC103857424 LOC103857426
LOC103857427 LOC103857428 LOC103857434 LOC103857440 LOC103857451 LOC103857452 LOC103857455 LOC103857457 LOC103857461 LOC103857474 LOC103857482 LOC103857488 LOC103857497 LOC103857498 LOC103857501 LOC103857505 LOC103857509 LOC103857511 LOC103857518 LOC103857525 LOC103857532 LOC103857543 LOC103857545 LOC103857551 LOC103857573
LOC103857585 LOC103857592 LOC103857601 LOC103857602 LOC103857616 LOC103857621 LOC103857633 LOC103857651 LOC103857659 LOC103857672 LOC103857673 LOC103857703 LOC103857708 LOC103857709 LOC103857714 LOC103857715 LOC103857718 LOC103857734 LOC103857741 LOC103857746 LOC103857754 LOC103857756 LOC103857757 LOC103857759 LOC103857763
LOC103857766 LOC103857768 LOC103857771 LOC103857774 LOC103857779 LOC103857782 LOC103857784 LOC103857794 LOC103857816 LOC103857819 LOC103857838 LOC103857844 LOC103857853 LOC103857862 LOC103857875 LOC103857876 LOC103857877 LOC103857885 LOC103857887 LOC103857895 LOC103857896 LOC103857898 LOC103857910 LOC103857914 LOC103857915
LOC103857924 LOC103857927 LOC103857929 LOC103857932 LOC103857933 LOC103857934 LOC103857936 LOC103857937 LOC103857951 LOC103857952 LOC103857957 LOC103857958 LOC103857961 LOC103857967 LOC103857969 LOC103857970 LOC103857980 LOC103857981 LOC103857992 LOC103857994 LOC103858008 LOC103858019 LOC103858020 LOC103858022 LOC103858023
LOC103858024 LOC103858043 LOC103858059 LOC103858089 LOC103858099 LOC103858102 LOC103858103 LOC103858113 LOC103858121 LOC103858146 LOC103858148 LOC103858153 LOC103858158 LOC103858159 LOC103858172 LOC103858173 LOC103858178 LOC103858179 LOC103858184 LOC103858185 LOC103858194 LOC103858195 LOC103858197 LOC103858198 LOC103858201
LOC103858204 LOC103858206 LOC103858209 LOC103858210 LOC103858212 LOC103858226 LOC103858228 LOC103858232 LOC103858233 LOC103858234 LOC103858236 LOC103858240 LOC103858242 LOC103858244 LOC103858248 LOC103858252 LOC103858262 LOC103858264 LOC103858270 LOC103858271 LOC103858275 LOC103858279 LOC103858280 LOC103858281 LOC103858306
LOC103858308 LOC103858314 LOC103858330 LOC103858334 LOC103858336 LOC103858337 LOC103858342 LOC103858347 LOC103858366 LOC103858379 LOC103858387 LOC103858395 LOC103858396 LOC103858410 LOC103858415 LOC103858420 LOC103858427 LOC103858432 LOC103858439 LOC103858447 LOC103858457 LOC103858468 LOC103858469 LOC103858478 LOC103858480
LOC103858492 LOC103858499 LOC103858505 LOC103858506 LOC103858510 LOC103858514 LOC103858520 LOC103858523 LOC103858540 LOC103858541 LOC103858551 LOC103858552 LOC103858557 LOC103858558 LOC103858561 LOC103858565 LOC103858575 LOC103858610 LOC103858612 LOC103858614 LOC103858625 LOC103858627 LOC103858634 LOC103858642 LOC103858645
LOC103858658 LOC103858660 LOC103858666 LOC103858671 LOC103858677 LOC103858678 LOC103858687 LOC103858698 LOC103858699 LOC103858703 LOC103858717 LOC103858718 LOC103858730 LOC103858734 LOC103858736 LOC103858737 LOC103858760 LOC103858769 LOC103858780 LOC103858782 LOC103858784 LOC103858785 LOC103858793 LOC103858808 LOC103858813
LOC103858814 LOC103858816 LOC103858823 LOC103858831 LOC103858832 LOC103858833 LOC103858834 LOC103858842 LOC103858844 LOC103858845 LOC103858847 LOC103858848 LOC103858851 LOC103858853 LOC103858868 LOC103858870 LOC103858871 LOC103858875 LOC103858877 LOC103858886 LOC103858888 LOC103858908 LOC103858930 LOC103858945 LOC103858958
LOC103858967 LOC103858976 LOC103858977 LOC103858981 LOC103859010 LOC103859017 LOC103859021 LOC103859027 LOC103859034 LOC103859037 LOC103859038 LOC103859050 LOC103859053 LOC103859066 LOC103859073 LOC103859075 LOC103859079 LOC103859090 LOC103859097 LOC103859098 LOC103859103 LOC103859116 LOC103859121 LOC103859131 LOC103859132
LOC103859133 LOC103859139 LOC103859142 LOC103859144 LOC103859147 LOC103859151 LOC103859172 LOC103859173 LOC103859174 LOC103859175 LOC103859178 LOC103859180 LOC103859189 LOC103859195 LOC103859197 LOC103859212 LOC103859228 LOC103859236 LOC103859247 LOC103859270 LOC103859274 LOC103859281 LOC103859299 LOC103859300 LOC103859306
LOC103859307 LOC103859308 LOC103859309 LOC103859336 LOC103859338 LOC103859339 LOC103859341 LOC103859342 LOC103859346 LOC103859364 LOC103859380 LOC103859381 LOC103859399 LOC103859400 LOC103859407 LOC103859409 LOC103859420 LOC103859428 LOC103859438 LOC103859439 LOC103859449 LOC103859451 LOC103859462 LOC103859463 LOC103859465
LOC103859471 LOC103859472 LOC103859473 LOC103859484 LOC103859485 LOC103859486 LOC103859488 LOC103859491 LOC103859496 LOC103859510 LOC103859512 LOC103859515 LOC103859528 LOC103859538 LOC103859548 LOC103859549 LOC103859555 LOC103859556 LOC103859565 LOC103859567 LOC103859588 LOC103859595 LOC103859604 LOC103859606 LOC103859616
LOC103859621 LOC103859622 LOC103859623 LOC103859627 LOC103859637 LOC103859646 LOC103859652 LOC103859663 LOC103859666 LOC103859673 LOC103859675 LOC103859687 LOC103859688 LOC103859700 LOC103859711 LOC103859714 LOC103859715 LOC103859723 LOC103859725 LOC103859734 LOC103859746 LOC103859760 LOC103859763 LOC103859773 LOC103859777
LOC103859783 LOC103859793 LOC103859822 LOC103859824 LOC103859827 LOC103859831 LOC103859837 LOC103859841 LOC103859842 LOC103859845 LOC103859849 LOC103859850 LOC103859855 LOC103859862 LOC103859866 LOC103859877 LOC103859896 LOC103859900 LOC103859901 LOC103859908 LOC103859920 LOC103859921 LOC103859925 LOC103859931 LOC103859933
LOC103859940 LOC103859941 LOC103859943 LOC103859947 LOC103859950 LOC103859953 LOC103859956 LOC103859959 LOC103859964 LOC103859967 LOC103859973 LOC103859980 LOC103859988 LOC103859999 LOC103860004 LOC103860016 LOC103860028 LOC103860036 LOC103860041 LOC103860049 LOC103860056 LOC103860067 LOC103860094 LOC103860095 LOC103860102
LOC103860126 LOC103860129 LOC103860144 LOC103860163 LOC103860164 LOC103860175 LOC103860182 LOC103860197 LOC103860199 LOC103860209 LOC103860214 LOC103860242 LOC103860247 LOC103860248 LOC103860249 LOC103860255 LOC103860256 LOC103860277 LOC103860278 LOC103860280 LOC103860282 LOC103860285 LOC103860307 LOC103860317 LOC103860318
LOC103860326 LOC103860333 LOC103860342 LOC103860344 LOC103860346 LOC103860350 LOC103860352 LOC103860353 LOC103860366 LOC103860369 LOC103860371 LOC103860388 LOC103860393 LOC103860406 LOC103860407 LOC103860408 LOC103860416 LOC103860420 LOC103860421 LOC103860429 LOC103860433 LOC103860437 LOC103860440 LOC103860443 LOC103860444
LOC103860445 LOC103860453 LOC103860460 LOC103860466 LOC103860477 LOC103860479 LOC103860485 LOC103860489 LOC103860491 LOC103860493 LOC103860497 LOC103860519 LOC103860520 LOC103860529 LOC103860535 LOC103860538 LOC103860546 LOC103860549 LOC103860556 LOC103860570 LOC103860575 LOC103860586 LOC103860591 LOC103860599 LOC103860600
LOC103860607 LOC103860614 LOC103860618 LOC103860621 LOC103860634 LOC103860636 LOC103860642 LOC103860643 LOC103860652 LOC103860655 LOC103860659 LOC103860660 LOC103860664 LOC103860666 LOC103860681 LOC103860682 LOC103860686 LOC103860689 LOC103860690 LOC103860692 LOC103860706 LOC103860727 LOC103860733 LOC103860738 LOC103860740
LOC103860750 LOC103860755 LOC103860774 LOC103860781 LOC103860790 LOC103860792 LOC103860793 LOC103860795 LOC103860800 LOC103860807 LOC103860828 LOC103860835 LOC103860843 LOC103860849 LOC103860853 LOC103860860 LOC103860866 LOC103860895 LOC103860897 LOC103860902 LOC103860914 LOC103860916 LOC103860925 LOC103860926 LOC103860927
LOC103860932 LOC103860940 LOC103860944 LOC103860945 LOC103860946 LOC103860958 LOC103860962 LOC103860964 LOC103860971 LOC103860981 LOC103860983 LOC103860991 LOC103860993 LOC103861003 LOC103861026 LOC103861031 LOC103861032 LOC103861033 LOC103861034 LOC103861039 LOC103861041 LOC103861053 LOC103861062 LOC103861064 LOC103861066
LOC103861067 LOC103861074 LOC103861082 LOC103861083 LOC103861100 LOC103861101 LOC103861102 LOC103861114 LOC103861146 LOC103861151 LOC103861153 LOC103861174 LOC103861176 LOC103861183 LOC103861187 LOC103861190 LOC103861197 LOC103861210 LOC103861212 LOC103861223 LOC103861228 LOC103861243 LOC103861254 LOC103861267 LOC103861272
LOC103861276 LOC103861280 LOC103861293 LOC103861294 LOC103861297 LOC103861303 LOC103861311 LOC103861326 LOC103861328 LOC103861331 LOC103861342 LOC103861347 LOC103861351 LOC103861352 LOC103861358 LOC103861362 LOC103861363 LOC103861364 LOC103861369 LOC103861370 LOC103861378 LOC103861392 LOC103861397 LOC103861400 LOC103861406
LOC103861415 LOC103861416 LOC103861418 LOC103861426 LOC103861434 LOC103861436 LOC103861438 LOC103861464 LOC103861465 LOC103861492 LOC103861495 LOC103861497 LOC103861505 LOC103861521 LOC103861522 LOC103861533 LOC103861554 LOC103861566 LOC103861573 LOC103861579 LOC103861583 LOC103861586 LOC103861591 LOC103861597 LOC103861599
LOC103861600 LOC103861603 LOC103861606 LOC103861611 LOC103861612 LOC103861619 LOC103861624 LOC103861626 LOC103861632 LOC103861635 LOC103861647 LOC103861667 LOC103861673 LOC103861679 LOC103861685 LOC103861686 LOC103861694 LOC103861695 LOC103861706 LOC103861712 LOC103861720 LOC103861721 LOC103861725 LOC103861731 LOC103861733
LOC103861737 LOC103861743 LOC103861747 LOC103861763 LOC103861766 LOC103861785 LOC103861789 LOC103861793 LOC103861794 LOC103861799 LOC103861803 LOC103861827 LOC103861833 LOC103861836 LOC103861847 LOC103861851 LOC103861854 LOC103861855 LOC103861859 LOC103861868 LOC103861896 LOC103861900 LOC103861910 LOC103861914 LOC103861916
LOC103861957 LOC103861966 LOC103861971 LOC103861972 LOC103861973 LOC103861989 LOC103862014 LOC103862019 LOC103862022 LOC103862023 LOC103862027 LOC103862028 LOC103862039 LOC103862043 LOC103862050 LOC103862054 LOC103862055 LOC103862061 LOC103862077 LOC103862078 LOC103862080 LOC103862081 LOC103862086 LOC103862088 LOC103862094
LOC103862099 LOC103862106 LOC103862118 LOC103862126 LOC103862137 LOC103862138 LOC103862144 LOC103862154 LOC103862166 LOC103862170 LOC103862185 LOC103862186 LOC103862189 LOC103862190 LOC103862195 LOC103862199 LOC103862202 LOC103862209 LOC103862210 LOC103862212 LOC103862238 LOC103862256 LOC103862267 LOC103862275 LOC103862279
LOC103862295 LOC103862303 LOC103862312 LOC103862316 LOC103862322 LOC103862324 LOC103862336 LOC103862338 LOC103862339 LOC103862340 LOC103862343 LOC103862345 LOC103862347 LOC103862349 LOC103862354 LOC103862357 LOC103862363 LOC103862367 LOC103862368 LOC103862369 LOC103862383 LOC103862399 LOC103862400 LOC103862401 LOC103862410
LOC103862414 LOC103862421 LOC103862424 LOC103862425 LOC103862429 LOC103862438 LOC103862460 LOC103862462 LOC103862471 LOC103862472 LOC103862478 LOC103862490 LOC103862493 LOC103862496 LOC103862497 LOC103862505 LOC103862513 LOC103862516 LOC103862524 LOC103862527 LOC103862552 LOC103862553 LOC103862554 LOC103862557 LOC103862564
LOC103862567 LOC103862590 LOC103862613 LOC103862618 LOC103862629 LOC103862632 LOC103862638 LOC103862640 LOC103862656 LOC103862669 LOC103862706 LOC103862711 LOC103862712 LOC103862718 LOC103862720 LOC103862723 LOC103862726 LOC103862727 LOC103862728 LOC103862735 LOC103862737 LOC103862745 LOC103862746 LOC103862747 LOC103862759
LOC103862765 LOC103862766 LOC103862773 LOC103862774 LOC103862775 LOC103862783 LOC103862791 LOC103862792 LOC103862799 LOC103862802 LOC103862806 LOC103862811 LOC103862824 LOC103862832 LOC103862837 LOC103862844 LOC103862855 LOC103862856 LOC103862857 LOC103862859 LOC103862867 LOC103862872 LOC103862878 LOC103862889 LOC103862890
LOC103862894 LOC103862902 LOC103862904 LOC103862918 LOC103862923 LOC103862925 LOC103862941 LOC103862948 LOC103862955 LOC103862959 LOC103862965 LOC103862966 LOC103862974 LOC103862984 LOC103862988 LOC103862993 LOC103863005 LOC103863023 LOC103863027 LOC103863030 LOC103863040 LOC103863048 LOC103863051 LOC103863081 LOC103863083
LOC103863087 LOC103863102 LOC103863118 LOC103863124 LOC103863126 LOC103863130 LOC103863134 LOC103863136 LOC103863153 LOC103863154 LOC103863160 LOC103863166 LOC103863175 LOC103863194 LOC103863204 LOC103863209 LOC103863212 LOC103863219 LOC103863232 LOC103863238 LOC103863239 LOC103863241 LOC103863246 LOC103863248 LOC103863253
LOC103863256 LOC103863261 LOC103863265 LOC103863275 LOC103863276 LOC103863279 LOC103863282 LOC103863285 LOC103863287 LOC103863292 LOC103863295 LOC103863302 LOC103863307 LOC103863308 LOC103863327 LOC103863338 LOC103863339 LOC103863344 LOC103863348 LOC103863349 LOC103863350 LOC103863357 LOC103863366 LOC103863373 LOC103863379
LOC103863393 LOC103863401 LOC103863413 LOC103863432 LOC103863435 LOC103863442 LOC103863446 LOC103863464 LOC103863470 LOC103863475 LOC103863501 LOC103863512 LOC103863513 LOC103863516 LOC103863523 LOC103863533 LOC103863534 LOC103863541 LOC103863543 LOC103863551 LOC103863554 LOC103863557 LOC103863558 LOC103863567 LOC103863570
LOC103863574 LOC103863609 LOC103863610 LOC103863615 LOC103863619 LOC103863625 LOC103863628 LOC103863629 LOC103863640 LOC103863641 LOC103863654 LOC103863655 LOC103863662 LOC103863665 LOC103863667 LOC103863675 LOC103863689 LOC103863695 LOC103863696 LOC103863718 LOC103863719 LOC103863725 LOC103863737 LOC103863740 LOC103863741
LOC103863743 LOC103863744 LOC103863748 LOC103863755 LOC103863790 LOC103863793 LOC103863802 LOC103863833 LOC103863839 LOC103863846 LOC103863850 LOC103863853 LOC103863857 LOC103863862 LOC103863882 LOC103863888 LOC103863892 LOC103863893 LOC103863904 LOC103863905 LOC103863908 LOC103863910 LOC103863914 LOC103863946 LOC103863955
LOC103863968 LOC103863972 LOC103863989 LOC103863994 LOC103863996 LOC103864009 LOC103864011 LOC103864015 LOC103864019 LOC103864022 LOC103864027 LOC103864029 LOC103864031 LOC103864035 LOC103864037 LOC103864042 LOC103864046 LOC103864049 LOC103864050 LOC103864056 LOC103864057 LOC103864060 LOC103864067 LOC103864076 LOC103864079
